Pathway: Aminoacyl-tRNA biosynthesis - Pontibacter korlensis
KEGG pathway pko00970
Organism: Pontibacter korlensis (Prokaryotes > Bacteria > Bacteroidota > Pontibacter)
Derived from the reference map by orthology, which does not show that the pathway is active here.
Class: Genetic Information Processing > Translation

## Reactions
* L-Tyrosine => L-Tyrosyl-tRNA(Tyr). ATP + L-Tyrosine + tRNA(Tyr) <=> AMP + Diphosphate + L-Tyrosyl-tRNA(Tyr) (R02918, EC 6.1.1.1). Catalysed by tyrosyl-tRNA synthetase: PKOR_14440, PKOR_19165.
* L-Alanine => L-Alanyl-tRNA. ATP + L-Alanine + tRNA(Ala) <=> AMP + Diphosphate + L-Alanyl-tRNA (R03038, EC 6.1.1.7). Catalysed by alanyl-tRNA synthetase: PKOR_17945.
* L-Arginine => L-Arginyl-tRNA(Arg). ATP + L-Arginine + tRNA(Arg) <=> AMP + Diphosphate + L-Arginyl-tRNA(Arg) (R03646, EC 6.1.1.19). Catalysed by arginyl-tRNA synthetase: PKOR_11330.
* L-Asparagine => L-Asparaginyl-tRNA(Asn). ATP + L-Asparagine + tRNA(Asn) <=> AMP + Diphosphate + L-Asparaginyl-tRNA(Asn) (R03648, EC 6.1.1.22). Catalysed by asparaginyl-tRNA synthetase: PKOR_05380, PKOR_07130.
* L-Asparaginyl-tRNA(Asn) => L-Aspartyl-tRNA(Asn). L-Asparaginyl-tRNA(Asn) + L-Glutamate + Orthophosphate + ADP <=> L-Aspartyl-tRNA(Asn) + L-Glutamine + ATP + H2O (R04212, EC 6.3.5.6). Catalysed by aspartyl-tRNA(Asn)/glutamyl-tRNA(Gln) amidotransferase subunit A: gatA (PKOR_03915); aspartyl-tRNA(Asn)/glutamyl-tRNA(Gln) amidotransferase subunit B: gatB (PKOR_17950); aspartyl-tRNA(Asn)/glutamyl-tRNA(Gln) amidotransferase subunit C: PKOR_10005.
* L-Cysteine => L-Cysteinyl-tRNA(Cys). ATP + L-Cysteine + tRNA(Cys) <=> AMP + Diphosphate + L-Cysteinyl-tRNA(Cys) (R03650, EC 6.1.1.16). Catalysed by cysteinyl-tRNA synthetase: PKOR_03830.
* Glutaminyl-tRNA => L-Glutamyl-tRNA(Gln). Glutaminyl-tRNA + L-Glutamate + Orthophosphate + ADP <=> L-Glutamyl-tRNA(Gln) + L-Glutamine + ATP + H2O (R03905, EC 6.3.5.7). Catalysed by aspartyl-tRNA(Asn)/glutamyl-tRNA(Gln) amidotransferase subunit A: gatA; aspartyl-tRNA(Asn)/glutamyl-tRNA(Gln) amidotransferase subunit B: gatB; aspartyl-tRNA(Asn)/glutamyl-tRNA(Gln) amidotransferase subunit C: PKOR_10005.
* Glycine => Glycyl-tRNA(Gly). ATP + Glycine + tRNA(Gly) <=> AMP + Diphosphate + Glycyl-tRNA(Gly) (R03654, EC 6.1.1.14). Catalysed by glycyl-tRNA synthetase: PKOR_06385.
* L-Histidine => L-Histidyl-tRNA(His). ATP + L-Histidine + tRNA(His) <=> AMP + Diphosphate + L-Histidyl-tRNA(His) (R03655, EC 6.1.1.21). Catalysed by histidyl-tRNA synthetase: PKOR_16845.
* L-Isoleucine => L-Isoleucyl-tRNA(Ile). ATP + L-Isoleucine + tRNA(Ile) <=> AMP + Diphosphate + L-Isoleucyl-tRNA(Ile) (R03656, EC 6.1.1.5). Catalysed by isoleucyl-tRNA synthetase: PKOR_06395.
* L-Leucine => L-Leucyl-tRNA. ATP + L-Leucine + tRNA(Leu) <=> AMP + Diphosphate + L-Leucyl-tRNA (R03657, EC 6.1.1.4). Catalysed by leucyl-tRNA synthetase: PKOR_18650.
* L-Lysine => L-Lysyl-tRNA. ATP + L-Lysine + tRNA(Lys) <=> AMP + Diphosphate + L-Lysyl-tRNA (R03658, EC 6.1.1.6). Catalysed by lysyl-tRNA synthetase, class II: PKOR_02130.
* L-Methionine => L-Methionyl-tRNA. ATP + L-Methionine + tRNA(Met) <=> AMP + Diphosphate + L-Methionyl-tRNA (R03659, EC 6.1.1.10). Catalysed by methionyl-tRNA synthetase: PKOR_10395.
* L-Methionyl-tRNA + 10-Formyltetrahydrofolate <=> Tetrahydrofolate + N-Formylmethionyl-tRNA (R03940, EC 2.1.2.9). Catalysed by methionyl-tRNA formyltransferase: PKOR_22215.
* L-Phenylalanine => L-Phenylalanyl-tRNA(Phe). ATP + L-Phenylalanine + tRNA(Phe) <=> AMP + Diphosphate + L-Phenylalanyl-tRNA(Phe) (R03660, EC 6.1.1.20). Catalysed by phenylalanyl-tRNA synthetase alpha chain: PKOR_05175; phenylalanyl-tRNA synthetase beta chain: PKOR_02720.
* L-Proline => L-Prolyl-tRNA(Pro). ATP + L-Proline + tRNA(Pro) <=> AMP + Diphosphate + L-Prolyl-tRNA(Pro) (R03661, EC 6.1.1.15). Catalysed by prolyl-tRNA synthetase: PKOR_07025.
* L-Serine => L-Seryl-tRNA(Ser). ATP + L-Serine + tRNA(Ser) <=> AMP + Diphosphate + L-Seryl-tRNA(Ser) (R03662, EC 6.1.1.11). Catalysed by seryl-tRNA synthetase: PKOR_09660.
* L-Threonine => L-Threonyl-tRNA(Thr). ATP + L-Threonine + tRNA(Thr) <=> AMP + Diphosphate + L-Threonyl-tRNA(Thr) (R03663, EC 6.1.1.3). Catalysed by threonyl-tRNA synthetase: PKOR_19200.
* L-Tryptophan => L-Tryptophanyl-tRNA(Trp). ATP + L-Tryptophan + tRNA(Trp) <=> AMP + Diphosphate + L-Tryptophanyl-tRNA(Trp) (R03664, EC 6.1.1.2). Catalysed by tryptophanyl-tRNA synthetase: PKOR_21630.
* L-Valine => L-Valyl-tRNA(Val). ATP + L-Valine + tRNA(Val) <=> AMP + Diphosphate + L-Valyl-tRNA(Val) (R03665, EC 6.1.1.9). Catalysed by valyl-tRNA synthetase: PKOR_10725.
* L-Aspartate => L-Aspartyl-tRNA(Asp). tRNA(Asp) + L-Aspartate + ATP <=> L-Aspartyl-tRNA(Asp) + Diphosphate + AMP (R05577, EC 6.1.1.12). Catalysed by aspartyl-tRNA synthetase: PKOR_03675.
* L-Glutamate => L-Glutamyl-tRNA(Glu). tRNA(Glu) + L-Glutamate + ATP <=> L-Glutamyl-tRNA(Glu) + Diphosphate + AMP (R05578, EC 6.1.1.17). Catalysed by glutamyl-tRNA synthetase: PKOR_06635.
* L-Serine => L-Seryl-tRNA(Sec). ATP + L-Serine + tRNA(Sec) <=> AMP + Diphosphate + L-Seryl-tRNA(Sec) (R08218, EC 6.1.1.11). Catalysed by seryl-tRNA synthetase: PKOR_09660.

## Other genes on the map
* PKOR_02390: tRNA-Ala [K14218]
* PKOR_04025: tRNA-Ala [K14218]
* PKOR_07540: tRNA-Ala [K14218]
* PKOR_11175: tRNA-Ala [K14218]
* PKOR_14835: tRNA-Ala [K14218]
* PKOR_05010: tRNA-Arg [K14219]
* PKOR_09490: tRNA-Arg [K14219]
* PKOR_14925: tRNA-Arg [K14219]
* PKOR_21800: tRNA-Arg [K14219]
* PKOR_05190: tRNA-Asn [K14220]
* PKOR_18845: tRNA-Asp [K14221]
* PKOR_18850: tRNA-Asp [K14221]
* PKOR_17005: tRNA-Cys [K14222]
* PKOR_10425: tRNA-Gln [K14223]
* PKOR_14645: tRNA-Glu [K14224]
* PKOR_19740: tRNA-Glu [K14224]
* PKOR_20325: tRNA-Glu [K14224]
* PKOR_07665: tRNA-Gly [K14225]
* PKOR_08385: tRNA-Gly [K14225]
* PKOR_04085: tRNA-His [K14226]
* PKOR_04030: tRNA-Ile [K14227]
* PKOR_07535: tRNA-Ile [K14227]
* PKOR_11170: tRNA-Ile [K14227]
* PKOR_14830: tRNA-Ile [K14227]
* PKOR_01100: tRNA-Leu [K14228]
* PKOR_07670: tRNA-Leu [K14228]
* PKOR_10745: tRNA-Leu [K14228]
* PKOR_11135: tRNA-Leu [K14228]
* PKOR_11995: tRNA-Leu [K14228]
* PKOR_12050: tRNA-Leu [K14228]
* PKOR_12240: tRNA-Lys [K14229]
* PKOR_12245: tRNA-Lys [K14229]
* PKOR_00005: tRNA-Met [K14230]
* PKOR_05850: tRNA-Met [K14230]
* PKOR_17305: tRNA-Met [K14230]
* PKOR_06730: tRNA-Phe [K14231]
* PKOR_14920: tRNA-Pro [K14232]
* PKOR_21880: tRNA-Pro [K14232]
* PKOR_21890: tRNA-Pro [K14232]
* PKOR_01980: tRNA-Ser [K14233]
* PKOR_14810: tRNA-Ser [K14233]
* PKOR_14915: tRNA-Ser [K14233]
* PKOR_08390: tRNA-Thr [K14234]
* PKOR_18165: tRNA-Thr [K14234]
* PKOR_18170: tRNA-Thr [K14234]
* PKOR_08400: tRNA-Trp [K14235]
* PKOR_08380: tRNA-Tyr [K14236]
* PKOR_06860: tRNA-Val [K14237]
* PKOR_06865: tRNA-Val [K14237]
